# Chlorocyclohexane and chlorobenzene degradation - Thalassospira sp. GO-4
KEGG pathway thgo00361
Organism: Thalassospira sp. GO-4 (Prokaryotes > Bacteria > Alphaproteobacteria > Thalassospira)
Projected from a reference pathway through KEGG orthologs, so not all of it need apply to this organism.
Class: Metabolism > Xenobiotics biodegradation and metabolism

Reactions:
  2-Chloromaleylacetate => 2-Maleylacetate. 2-Chloromaleylacetate + NADH <=> 2-Maleylacetate + NAD+ + Cl- (R05355, EC 1.3.1.32). Catalysed by maleylacetate reductase: M9H61_10670.
  Benzene-1,2,4-triol => 2-Maleylacetate. Benzene-1,2,4-triol + Oxygen <=> 2-Maleylacetate (R03891, EC 1.13.11.37). Catalysed by hydroxyquinol 1,2-dioxygenase: M9H61_10675.
  2,5-Dichloro-carboxymethylenebut-2-en-4-olide => 2,5-Dichloro-4-oxohex-2-enedioate. 2,5-Dichloro-carboxymethylenebut-2-en-4-olide + H2O <=> 2,5-Dichloro-4-oxohex-2-enedioate (R06835, EC 3.1.1.45). Catalysed by carboxymethylenebutenolidase: M9H61_20620.
  2,5-Dichloro-4-oxohex-2-enedioate => 2-Chloro-3-oxoadipate. 2,5-Dichloro-4-oxohex-2-enedioate + 2 NADH + 2 H+ <=> 2-Chloro-3-oxoadipate + Hydrochloric acid + 2 NAD+ (R06848, EC 1.3.1.32). Catalysed by maleylacetate reductase: M9H61_10670.
  Chloroacetic acid => Glycolate. Chloroacetic acid + H2O <=> Glycolate + Hydrochloric acid (R05287, EC 3.8.1.2). Catalysed by 2-haloacid dehalogenase: M9H61_04675.
  cis-2-Chloro-4-carboxymethylenebut-2-en-1,4-olide => 2-Chloromaleylacetate. cis-2-Chloro-4-carboxymethylenebut-2-en-1,4-olide + H2O <=> 2-Chloromaleylacetate (R05511, EC 3.1.1.45). Catalysed by carboxymethylenebutenolidase: M9H61_20620.
  trans-4-Carboxymethylenebut-2-en-4-olide => 2-Maleylacetate. trans-4-Carboxymethylenebut-2-en-4-olide + H2O <=> 2-Maleylacetate (R06838, EC 3.1.1.45). Catalysed by carboxymethylenebutenolidase: M9H61_20620.
  cis-4-Carboxymethylenebut-2-en-4-olide => 2-Maleylacetate. cis-4-Carboxymethylenebut-2-en-4-olide + H2O <=> 2-Maleylacetate (R03893, EC 3.1.1.45). Catalysed by carboxymethylenebutenolidase: M9H61_20620.
  Protoanemonin => cis-Acetylacrylate. Protoanemonin + H2O <=> cis-Acetylacrylate (R05510, EC 3.1.1.45). Catalysed by carboxymethylenebutenolidase: M9H61_20620.
  2,3,5-Trichlorodienelactone => 2,3,5-Trichloromaleylacetate. 2,3,5-Trichlorodienelactone + H2O <=> 2,3,5-Trichloromaleylacetate (R09136, EC 3.1.1.45). Catalysed by carboxymethylenebutenolidase: M9H61_20620.
  2,3,5-Trichloromaleylacetate => 2,4-Dichloro-3-oxoadipate. 2,3,5-Trichloromaleylacetate + 2 NADH + 2 H+ <=> 2,4-Dichloro-3-oxoadipate + 2 NAD+ + Hydrochloric acid (R09137, EC 1.3.1.32). Catalysed by maleylacetate reductase: M9H61_10670.
  2,3,5-Trichloromaleylacetate => 2,4-Dichloro-3-oxoadipate. 2,3,5-Trichloromaleylacetate + 2 NADPH + 2 H+ <=> 2,4-Dichloro-3-oxoadipate + 2 NADP+ + Hydrochloric acid (R09138, EC 1.3.1.32). Catalysed by maleylacetate reductase: M9H61_10670.
